Organism: Alteraurantiacibacter aquimixticola. Proteins placed by automatic annotation (unreviewed entries).

Sub-pathway: L-threonine from L-aspartate
Step 1 of 5: aspartate kinase (EC 2.7.2.4). Genes: E5222_13875 (A0A4T3F2J7)
  L-aspartate + ATP = 4-phospho-L-aspartate + ADP [RHEA:23776]
Step 2 of 5: aspartate-semialdehyde dehydrogenase (EC 1.2.1.11). Genes: asd (E5222_08370, A0A4T3F2I2)
  L-aspartate 4-semialdehyde + phosphate + NADP(+) = 4-phospho-L-aspartate + NADPH + H(+) [RHEA:24284]
Step 4 of 5: homoserine kinase (EC 2.7.1.39). Genes: thrB (E5222_02370, A0A4T3F8J3)
  L-homoserine + ATP = O-phospho-L-homoserine + ADP + H(+) [RHEA:13985]
Step 5 of 5: threonine synthase (EC 4.2.3.1). Genes: E5222_09890 (A0A4T3F4X7)
  O-phospho-L-homoserine + H2O = L-threonine + phosphate [RHEA:10840]

Not placed at a step:
Other members. Genes: E5222_16215 (A0A4T3EXQ3)

Pathway: L-threonine biosynthesis (amino-acid biosynthesis) in Alteraurantiacibacter aquimixticola.
